Glycerophospholipid metabolism in Desulfovibrio porci

Class: Membrane lipid metabolism. Proteins placed by automatic annotation (unreviewed entries).

Member: glycerol-3-phosphate dehydrogenase [NAD(P)(+)] (EC 1.1.1.94); glycerol-3-phosphate dehydrogenase (NAD(+)) (EC 1.1.1.8). Genes: gpsA (FYJ44_09545, A0A6L5XN21)
  sn-glycerol 3-phosphate + NAD(+) = dihydroxyacetone phosphate + NADH + H(+) [RHEA:11092]
  sn-glycerol 3-phosphate + NADP(+) = dihydroxyacetone phosphate + NADPH + H(+) [RHEA:11096]
